Organism: Acetivibrio thermocellus ATCC 27405. Proteins placed by automatic annotation (unreviewed entries).

Member: purine-nucleoside phosphorylase (EC 2.4.2.1). Genes: Cthe_0622 (A3DD28)
  a purine D-ribonucleoside + phosphate = a purine nucleobase + alpha-D-ribose 1-phosphate [RHEA:19805]
Member: purine-nucleoside phosphorylase (EC 2.4.2.1). Genes: Cthe_1201 (A3DEQ4)
  a purine 2'-deoxy-D-ribonucleoside + phosphate = a purine nucleobase + 2-deoxy-alpha-D-ribose 1-phosphate [RHEA:36431]

Pathway: purine nucleoside salvage (purine metabolism) in Acetivibrio thermocellus ATCC 27405.
